A KEGG organism pathway
Organism: Cavia porcellus (domestic guinea pig) (Eukaryotes > Animals > Mammals > Rodents)
Genes are placed on KEGG's reference pathway by orthology. The organism may not use every step.

[Interactions and regulation (reference wiring, genes placed by orthology)]
Triiodothyronine indirectly inhibits Prkaa2 group (Prkaa2, Prkaa1, Prkab1, Prkab2, Prkag2, Prkag1, Prkag3).
Prkaa2 group indirectly inhibits L-Noradrenaline.
L-Noradrenaline activates Adrb3.
Adrb3 activates 100732158 [GNAS]/100732436 [GNAS].
100732158 [GNAS]/100732436 [GNAS] activates Adcy1 group (Adcy1, Adcy2, Adcy3, Adcy4, Adcy5, Adcy6, Adcy7, Adcy8, Adcy9, Adcy10).
Adcy1 group activates 3',5'-Cyclic AMP.
3',5'-Cyclic AMP activates Prkacb/Prkaca.
Prkacb/Prkaca activates Plin1, Lipe, Creb1 group (Creb1, Creb3l2, Creb3l3, Creb3l4, Creb3, Creb3l1, Creb5), Kdm3a/Kdm3b and Map3k5 by phosphorylation.
Map3k5 activates Map2k3 by phosphorylation.
Map2k3 activates Mapk14/Mapk11/Mapk13 by phosphorylation.
Mapk14/Mapk11/Mapk13 activates Ppargc1a and Atf2 by phosphorylation.
Ppargc1a induces expression of Ucp1.
Atf2 induces expression of Ppargc1a, Fgf21, Znf516 and Ucp1.
Znf516 binds Kdm1a.
Kdm3a/Kdm3b binds Smarca4 group (Smarca4, Smarca2, Smarcb1, Smarcc1, Smarcc2, Smarcd3, Smarcd2, Smarcd1, Smarce1, Actb, Actg1, Actl6a, Actl6b, Arid1a, Arid1b, Dpf3, Dpf1) and Pparg.
Kdm3a/Kdm3b induces expression of Ucp1.
Smarca4 group binds Pparg.
Creb1 group induces expression of Znf516 and Ucp1.
Plin1 acts indirectly on Lipe.
Anandamide activates Cnr1.
Cnr1 inhibits Adcy1 group.
2-Arachidonoylglycerol activates Cnr1.
Prdm16 binds Znf516 and Kdm1a.
Nicotine indirectly inhibits Prkaa2 group.
Estradiol-17beta indirectly inhibits Prkaa2 group.
Gcg indirectly inhibits Prkaa2 group.
Fatty acid activates Ucp1.
Fgf21 activates Fgfr1.
Fgfr1 activates Frs2.
Frs2 activates Grb2.
Grb2 activates Sos1/Sos2.
Sos1/Sos2 activates Hras/Kras/Nras.
Hras/Kras/Nras indirectly activates Rps6ka3 group (Rps6ka3, Rps6ka1, Rps6ka2, Rps6ka6).
Rps6ka3 group inhibits Tsc1/Tsc2 by phosphorylation.
Tsc1/Tsc2 inhibits Rheb.
Rheb activates Rptor, Mtor and Mlst8.
Mtor binds Mlst8.
Mtor activates Rps6kb2/Rps6kb1 by phosphorylation.
Rps6kb2/Rps6kb1 activates Rps6 by phosphorylation.
Rps6 induces expression of Ucp1 and Fgf21.
Rptor binds Mtor.
Klb binds Fgfr1.
Npr1 activates 3',5'-Cyclic GMP.
3',5'-Cyclic GMP activates Prkg1/Prkg2.
Prkg1/Prkg2 activates Plin1, Lipe and Mapk14/Mapk11/Mapk13 by phosphorylation.
Akt1s1 inhibits Rptor and Mtor.

[Genes]
Sdha (100735509): succinate dehydrogenase [ubiquinone] flavoprotein subunit, mitochondrial [K00234; EC 1.3.5.1]
Sdhb (100728812): succinate dehydrogenase [ubiquinone] iron-sulfur subunit, mitochondrial [K00235; EC 1.3.5.1]
Sdhc (100728963): succinate dehydrogenase (ubiquinone) cytochrome b560 subunit [K00236]
Sdhd (100734731): succinate dehydrogenase (ubiquinone) membrane anchor subunit [K00237]
100719489: cytochrome b-c1 complex subunit Rieske, mitochondrial [K00411; EC 7.1.1.8]
CYTB (808640): ubiquinol-cytochrome c reductase cytochrome b subunit [K00412]
100732728: ubiquinol-cytochrome c reductase cytochrome c1 subunit [K00413]
100726689: cytochrome b-c1 complex subunit 1, mitochondrial [K00414]
100717972: cytochrome b-c1 complex subunit 2, mitochondrial [K00415]
100732718: ubiquinol-cytochrome c reductase subunit 6 [K00416]
100725001: ubiquinol-cytochrome c reductase subunit 7 [K00417]
100722793: ubiquinol-cytochrome c reductase subunit 8 [K00418]
100714804: ubiquinol-cytochrome c reductase subunit 9 [K00419]
100733352: ubiquinol-cytochrome c reductase subunit 10 [K00420]
Mgll (100723216): monoglyceride lipase [K01054; EC 3.1.1.23]
Acsl1 (100135469): long-chain-fatty-acid--CoA ligase 1 [K01897; EC 6.2.1.3]
Acsl5 (100379229): long-chain-fatty-acid--CoA ligase 5 [K01897; EC 6.2.1.3]
Acsl6 (100718006): LOW QUALITY PROTEIN: long-chain-fatty-acid--CoA ligase 6 [K01897; EC 6.2.1.3]
Acsl4 (100722621): LOW QUALITY PROTEIN: long-chain-fatty-acid--CoA ligase 4 [K01897; EC 6.2.1.3]
Acsl3 (100730703): long-chain-fatty-acid--CoA ligase 3 [K01897; EC 6.2.1.3]
ATP8 (808629): F-type H+-transporting ATPase subunit 8 [K02125]
ATP6 (808630): F-type H+-transporting ATPase subunit a [K02126]
Atp5pb (100713328): F-type H+-transporting ATPase subunit b [K02127]
Atp5mc1 (100714562): F-type H+-transporting ATPase subunit c [K02128]
Atp5mc2 (100725408): F-type H+-transporting ATPase subunit c [K02128]
Atp5mc3 (100726066): F-type H+-transporting ATPase subunit c [K02128]
Atp5me (100721311): F-type H+-transporting ATPase subunit e [K02129]
Atp5pf (100715872): F-type H+-transporting ATPase subunit 6 [K02131]
Atp5f1a (100729830): F-type H+-transporting ATPase subunit alpha [K02132]
Atp5f1b (100718614): ATP synthase subunit beta, mitochondrial [K02133; EC 7.1.2.2]
Atp5f1d (100731138): F-type H+-transporting ATPase subunit delta [K02134]
Atp5f1e (100733276): F-type H+-transporting ATPase subunit epsilon [K02135]
Atp5f1c (100712939): F-type H+-transporting ATPase subunit gamma [K02136]
Atp5po (100726068): F-type H+-transporting ATPase subunit O [K02137]
Atp5pd (100726169): F-type H+-transporting ATPase subunit d [K02138]
Atp5mg (100725935): F-type H+-transporting ATPase subunit g [K02140]
COX1 (808634): cytochrome c oxidase subunit I [K02256; EC 7.1.1.9]
100732273: protoheme IX farnesyltransferase, mitochondrial [K02257; EC 2.5.1.141]
100735267: cytochrome c oxidase assembly protein subunit 11 [K02258]
Cox15 (100725081): cytochrome c oxidase assembly protein COX15 homolog isoform X1 [K02259; EC 1.17.99.9]
106027572: cytochrome c oxidase assembly protein subunit 17 [K02260]
COX2 (808635): cytochrome c oxidase subunit 2 [K02261]
COX3 (808628): cytochrome c oxidase subunit 3 [K02262]
100724348: cytochrome c oxidase subunit 5a [K02264]
100735751: cytochrome c oxidase subunit 5b [K02265]
100719269: cytochrome c oxidase subunit 6A2, mitochondrial [K02266]
100723251: cytochrome c oxidase subunit 6b [K02267]
Cox7a2l (100717948): cytochrome c oxidase subunit 7A-related protein, mitochondrial [K02270]
100726711: cytochrome c oxidase subunit 7c [K02272]
Hras (100735038): GTPase HRas isoform X1 [K02833]
Rps6 (100729373): 40S ribosomal protein S6 [K02991]
Sos1 (100721165): LOW QUALITY PROTEIN: son of sevenless homolog 1 [K03099]
Sos2 (100726398): son of sevenless homolog 2 [K03099]
ND1 (808631): NADH dehydrogenase subunit 1 [K03878; EC 7.1.1.2]
ND2 (808632): NADH dehydrogenase subunit 2 [K03879; EC 7.1.1.2]
ND3 (808639): NADH dehydrogenase subunit 3 [K03880; EC 7.1.1.2]
ND4 (808636): NADH dehydrogenase subunit 4 [K03881; EC 7.1.1.2]
ND4L (808638): NADH dehydrogenase subunit 4L [K03882; EC 7.1.1.2]
ND5 (808633): NADH dehydrogenase subunit 5 [K03883; EC 7.1.1.2]
ND6 (808637): NADH dehydrogenase subunit 6 [K03884; EC 7.1.1.2]
Ndufs1 (100726311): NADH-ubiquinone oxidoreductase 75 kDa subunit, mitochondrial [K03934; EC 7.1.1.2]
Ndufs2 (100713270): NADH dehydrogenase [ubiquinone] iron-sulfur protein 2, mitochondrial [K03935; EC 7.1.1.2]
Ndufs3 (100730807): NADH dehydrogenase [ubiquinone] iron-sulfur protein 3, mitochondrial [K03936; EC 7.1.1.2]
100724005: NADH dehydrogenase (ubiquinone) Fe-S protein 4 [K03937]
Ndufs4 (100727312): NADH dehydrogenase (ubiquinone) Fe-S protein 4 [K03937]
Ndufs5 (100716506): NADH dehydrogenase (ubiquinone) Fe-S protein 5 [K03938]
Ndufs6 (100714622): NADH dehydrogenase (ubiquinone) Fe-S protein 6 [K03939]
Ndufs7 (100731963): NADH dehydrogenase [ubiquinone] iron-sulfur protein 7, mitochondrial [K03940; EC 7.1.1.2]
Ndufs8 (100727207): NADH dehydrogenase [ubiquinone] iron-sulfur protein 8, mitochondrial [K03941; EC 7.1.1.2]
Ndufv1 (100725831): NADH dehydrogenase [ubiquinone] flavoprotein 1, mitochondrial [K03942; EC 7.1.1.2]
Ndufv2 (100719197): NADH dehydrogenase [ubiquinone] flavoprotein 2, mitochondrial [K03943; EC 7.1.1.2]
Ndufv3 (100734603): NADH dehydrogenase (ubiquinone) flavoprotein 3 [K03944]
Ndufa1 (100715717): NADH dehydrogenase (ubiquinone) 1 alpha subcomplex subunit 1 [K03945]
Ndufa2 (100725776): NADH dehydrogenase (ubiquinone) 1 alpha subcomplex subunit 2 [K03946]
Ndufa3 (100713076): NADH dehydrogenase (ubiquinone) 1 alpha subcomplex subunit 3 [K03947]
Coxfa4 (100715622): NADH dehydrogenase (ubiquinone) 1 alpha subcomplex subunit 4 [K03948]
Coxfa4l2 (100725678): NADH dehydrogenase (ubiquinone) 1 alpha subcomplex subunit 4 [K03948]
Ndufa5 (100723200): NADH dehydrogenase (ubiquinone) 1 alpha subcomplex subunit 5 [K03949]
Ndufa6 (100714209): NADH dehydrogenase (ubiquinone) 1 alpha subcomplex subunit 6 [K03950]
Ndufa7 (100732884): NADH dehydrogenase (ubiquinone) 1 alpha subcomplex subunit 7 [K03951]
Ndufa8 (100719139): NADH dehydrogenase (ubiquinone) 1 alpha subcomplex subunit 8 [K03952]
Ndufa9 (100731702): NADH dehydrogenase (ubiquinone) 1 alpha subcomplex subunit 9 [K03953]
Ndufa10 (100727327): NADH dehydrogenase (ubiquinone) 1 alpha subcomplex subunit 10 [K03954]
Ndufab1 (100721191): NADH dehydrogenase (ubiquinone) 1 alpha/beta subcomplex 1, acyl-carrier protein [K03955]
Ndufa11 (100719267): NADH dehydrogenase (ubiquinone) 1 alpha subcomplex subunit 11 [K03956]
Ndufb1 (101789289): NADH dehydrogenase (ubiquinone) 1 beta subcomplex subunit 1 [K03957]
Ndufb2 (100718422): NADH dehydrogenase (ubiquinone) 1 beta subcomplex subunit 2 [K03958]
Ndufb3 (100718558): NADH dehydrogenase (ubiquinone) 1 beta subcomplex subunit 3 [K03959]
Ndufb4 (100715407): NADH dehydrogenase (ubiquinone) 1 beta subcomplex subunit 4 [K03960]
Ndufb5 (100725644): NADH dehydrogenase (ubiquinone) 1 beta subcomplex subunit 5 [K03961]
Ndufb6 (100721065): NADH dehydrogenase (ubiquinone) 1 beta subcomplex subunit 6 [K03962]
Ndufb7 (100720197): NADH dehydrogenase (ubiquinone) 1 beta subcomplex subunit 7 [K03963]
Ndufb8 (100715064): NADH dehydrogenase (ubiquinone) 1 beta subcomplex subunit 8 [K03964]
Ndufb9 (100725373): NADH dehydrogenase (ubiquinone) 1 beta subcomplex subunit 9 [K03965]
Ndufb10 (100731236): NADH dehydrogenase (ubiquinone) 1 beta subcomplex subunit 10 [K03966]
Ndufc1 (100715632): NADH dehydrogenase (ubiquinone) 1 subunit C1 [K03967]
Ndufc2 (100735918): NADH dehydrogenase (ubiquinone) 1 subunit C2 [K03968]
Adrb3 (100135478): beta-3 adrenergic receptor [K04143]
Cnr1 (100169690): cannabinoid receptor 1 [K04277]
Prkacb (100712694): cAMP-dependent protein kinase catalytic subunit beta isoform X1 [K04345; EC 2.7.11.11]
Prkaca (100735694): cAMP-dependent protein kinase catalytic subunit alpha isoform X1 [K04345; EC 2.7.11.11]
Fgfr1 (100731156): fibroblast growth factor receptor 1 isoform X5 [K04362; EC 2.7.10.1]
Grb2 (100715453): growth factor receptor-bound protein 2 [K04364]
Rps6ka3 (100721226): ribosomal protein S6 kinase alpha-3 isoform X3 [K04373; EC 2.7.11.1]
Rps6ka1 (100728619): ribosomal protein S6 kinase alpha-1 isoform X1 [K04373; EC 2.7.11.1]
Rps6ka2 (100729439): ribosomal protein S6 kinase alpha-2 isoform X2 [K04373; EC 2.7.11.1]
Rps6ka6 (100731385): LOW QUALITY PROTEIN: ribosomal protein S6 kinase alpha-6 [K04373; EC 2.7.11.1]
Map3k5 (100722979): LOW QUALITY PROTEIN: mitogen-activated protein kinase kinase kinase 5 [K04426; EC 2.7.11.25]
Map2k3 (100726100): dual specificity mitogen-activated protein kinase kinase 3 [K04432; EC 2.7.12.2]
Mapk14 (100723285): mitogen-activated protein kinase 14 isoform X2 [K04441; EC 2.7.11.24]
Mapk11 (100724974): mitogen-activated protein kinase 11 isoform X1 [K04441; EC 2.7.11.24]
Mapk13 (100729280): mitogen-activated protein kinase 13 [K04441; EC 2.7.11.24]
Atf2 (100726889): LOW QUALITY PROTEIN: cyclic AMP-dependent transcription factor ATF-2 [K04450]
100732158: guanine nucleotide-binding protein G(s) subunit alpha [K04632]
100732436: guanine nucleotide-binding protein G(s) subunit alpha [K04632]
Rps6kb2 (100722430): ribosomal protein S6 kinase beta-2 isoform X1 [K04688; EC 2.7.11.1]
Rps6kb1 (100727216): LOW QUALITY PROTEIN: ribosomal protein S6 kinase beta-1 [K04688; EC 2.7.11.1]
Gcg (100135526): glucagon [K05259]
Actb (100135470): actin, cytoplasmic 1 [K05692]
Actg1 (100731713): actin, cytoplasmic 2 [K05692]
Creb1 (100727326): cyclic AMP-responsive element-binding protein 1 isoform X2 [K05870]
Lipe (100734974): hormone-sensitive lipase isoform X1 [K07188; EC 3.1.1.79]
Prkaa2 (100713170): 5'-AMP-activated protein kinase catalytic subunit alpha-2 isoform X1 [K07198; EC 2.7.11.31]
Prkaa1 (100714483): 5'-AMP-activated protein kinase catalytic subunit alpha-1 [K07198; EC 2.7.11.31]
Prkab1 (100719458): 5'-AMP-activated protein kinase, regulatory beta subunit [K07199]
Prkab2 (100728100): 5'-AMP-activated protein kinase, regulatory beta subunit [K07199]
Prkag2 (100715315): 5'-AMP-activated protein kinase, regulatory gamma subunit [K07200]
Prkag1 (100716757): 5'-AMP-activated protein kinase, regulatory gamma subunit [K07200]
Prkag3 (100724729): 5'-AMP-activated protein kinase, regulatory gamma subunit [K07200]
Ppargc1a (100721512): alpha peroxisome proliferator-activated receptor gamma coactivator 1-alpha [K07202]
Mtor (100724938): serine/threonine-protein kinase mTOR [K07203; EC 2.7.11.1]
Rptor (100729707): regulatory-associated protein of mTOR [K07204]
Tsc1 (100732297): hamartin [K07206]
Tsc2 (100731690): tuberin isoform X1 [K07207]
Rheb (100734252): GTP-binding protein Rheb [K07208]
Prkg1 (100734084): cGMP-dependent protein kinase 1 isoform X3 [K07376; EC 2.7.11.12]
Kras (100716262): GTPase KRas isoform X3 [K07827]
Nras (100135584): GTPase NRas [K07828]
Adcy1 (100715672): adenylate cyclase type 1 [K08041; EC 4.6.1.1]
Adcy2 (100731999): adenylate cyclase type 2 isoform X1 [K08042; EC 4.6.1.1]
Adcy3 (100725667): adenylate cyclase type 3 [K08043; EC 4.6.1.1]
Adcy4 (100715532): adenylate cyclase type 4 [K08044; EC 4.6.1.1]
Adcy5 (100714732): adenylate cyclase type 5 isoform X1 [K08045; EC 4.6.1.1]
Adcy6 (100731224): adenylate cyclase type 6 isoform X1 [K08046; EC 4.6.1.1]
Adcy7 (100726699): adenylate cyclase type 7 [K08047; EC 4.6.1.1]
Adcy8 (100722340): adenylate cyclase type 8 isoform X1 [K08048; EC 4.6.1.1]
Adcy9 (100717226): adenylate cyclase type 9 isoform X2 [K08049; EC 4.6.1.1]
Mlst8 (100732619): target of rapamycin complex subunit LST8 [K08266]
Pparg (100729138): peroxisome proliferator-activated receptor gamma isoform X1 [K08530]
Cpt1a (100728420): carnitine O-palmitoyltransferase 1, liver isoform [K08765; EC 2.3.1.21]
Cpt2 (100728173): carnitine O-palmitoyltransferase 2, mitochondrial isoform X1 [K08766; EC 2.3.1.21]
Plin1 (100728074): perilipin-1 [K08768]
Ucp1 (100722020): mitochondrial brown fat uncoupling protein 1 [K08769]
Ndufaf3 (100727428): NADH dehydrogenase [ubiquinone] 1 alpha subcomplex assembly factor 3 [K09008]
Creb5 (100719318): cyclic AMP-responsive element-binding protein 5 [K09047]
Creb3l2 (100713963): cyclic AMP-responsive element-binding protein 3-like protein 2 [K09048]
Creb3l3 (100728649): cyclic AMP-responsive element-binding protein 3-like protein 3 isoform X5 [K09048]
Creb3l4 (100729390): cyclic AMP-responsive element-binding protein 3-like protein 4 [K09048]
Creb3 (100731200): cyclic AMP-responsive element-binding protein 3 [K09048]
Creb3l1 (100734327): cyclic AMP-responsive element-binding protein 3-like protein 1 [K09048]
Adcy10 (100721701): adenylate cyclase type 10 [K11265; EC 4.6.1.1]
Actl6a (100725106): actin-like protein 6A [K11340]
Ndufb11 (100725799): NADH dehydrogenase (ubiquinone) 1 beta subcomplex subunit 11 [K11351]
Ndufa12 (100730492): NADH dehydrogenase (ubiquinone) 1 alpha subcomplex subunit 12 [K11352]
Ndufa13 (100719394): NADH dehydrogenase (ubiquinone) 1 alpha subcomplex subunit 13 [K11353]
Sirt6 (100734667): NAD-dependent protein deacetylase sirtuin-6 [K11416; EC 2.3.1.286]
Kdm1a (100723459): LOW QUALITY PROTEIN: lysine-specific histone demethylase 1A [K11450; EC 1.14.99.66]
Smarca4 (100719729): SWI/SNF-related matrix-associated actin-dependent regulator of chromatin subfamily A member 2/4 [K11647; EC 5.6.2.-]
Smarca2 (100722639): SWI/SNF-related matrix-associated actin-dependent regulator of chromatin subfamily A member 2/4 [K11647; EC 5.6.2.-]
Smarcb1 (100714615): SWI\/SNF-related matrix-associated actin-dependent regulator of chromatin subfamily B member 1 isoform X1 [K11648]
Smarcc1 (100720739): SWI/SNF-related matrix-associated actin-dependent regulator of chromatin subfamily C [K11649]
Smarcc2 (100720812): SWI/SNF-related matrix-associated actin-dependent regulator of chromatin subfamily C [K11649]
Smarcd3 (100714479): SWI/SNF-related matrix-associated actin-dependent regulator of chromatin subfamily D [K11650]
Smarcd2 (100717449): SWI/SNF-related matrix-associated actin-dependent regulator of chromatin subfamily D [K11650]
Smarcd1 (100720641): SWI/SNF-related matrix-associated actin-dependent regulator of chromatin subfamily D [K11650]
Smarce1 (100731273): SWI/SNF-related matrix-associated actin-dependent regulator of chromatin subfamily E member 1 [K11651]
Actl6b (100719784): actin-like protein 6B [K11652]
Arid1a (100714305): AT-rich interactive domain-containing protein 1A isoform X3 [K11653]
Arid1b (100715594): LOW QUALITY PROTEIN: AT-rich interactive domain-containing protein 1B [K11653]
Npr1 (100728832): LOW QUALITY PROTEIN: atrial natriuretic peptide receptor 1 [K12323; EC 4.6.1.2]
Nppa (100135578): natriuretic peptide A [K12334]
Frs2 (100727252): fibroblast growth factor receptor substrate 2 [K12461]
Slc25a20 (100729199): mitochondrial carnitine\/acylcarnitine carrier protein [K15109]
Kdm3a (100727212): lysine-specific demethylase 3A [K15601; EC 1.14.11.65]
Kdm3b (100730299): lysine-specific demethylase 3B [K15601; EC 1.14.11.65]
Akt1s1 (100722328): proline-rich AKT1 substrate 1 isoform X3 [K16184]
Pnpla2 (100732516): LOW QUALITY PROTEIN: patatin-like phospholipase domain-containing protein 2 [K16816; EC 3.1.1.3]
100728132: mitochondrial inner membrane protein COX18 [K17797]
Ndufaf1 (100732600): NADH dehydrogenase [ubiquinone] 1 alpha subcomplex assembly factor 1 [K18159]
Ndufaf2 (100720300): NADH dehydrogenase [ubiquinone] 1 alpha subcomplex assembly factor 2 [K18160]
Ndufaf4 (100720333): NADH dehydrogenase [ubiquinone] 1 alpha subcomplex assembly factor 4 [K18161]
Ndufaf5 (100728734): NADH dehydrogenase [ubiquinone] 1 alpha subcomplex assembly factor 5 [K18162; EC 2.1.1.-]
Ndufaf6 (100730524): NADH dehydrogenase [ubiquinone] 1 alpha subcomplex assembly factor 6 [K18163]
Ndufaf7 (100717946): NADH dehydrogenase [ubiquinone] 1 alpha subcomplex assembly factor 7 [K18164]
101788571: cytochrome c oxidase assembly factor 1 [K18173]
100719591: cytochrome c oxidase assembly factor 3, animal type [K18175]
100728105: cytochrome c oxidase assembly factor 4 [K18177]
100724762: cytochrome c oxidase assembly factor 5 [K18178]
100728825: cytochrome c oxidase assembly factor 6 [K18179]
100724994: cytochrome c oxidase assembly factor 7 [K18180]
106024969: cytochrome c oxidase assembly protein subunit 16 [K18182]
100734254: cytochrome c oxidase assembly protein subunit 19 [K18183]
100725137: cytochrome c oxidase assembly protein subunit 20 [K18184]
Prkg2 (100724794): cGMP-dependent protein kinase 2 isoform X1 [K19477; EC 2.7.11.12]
Cpt1b (100717974): carnitine O-palmitoyltransferase 1, muscle isoform [K19523; EC 2.3.1.21]
Cpt1c (100722877): carnitine O-palmitoyltransferase 1, brain isoform isoform X1 [K19524; EC 2.3.1.21]
Dpf3 (100717567): zinc finger protein neuro-d4/cer-d4 [K22198]
Dpf1 (100725640): zinc finger protein neuro-d4/cer-d4 [K22198]
Klb (100734542): beta-klotho [K22404]
Prdm16 (100714489): PR domain zinc finger protein 16 isoform X1 [K22410; EC 2.1.1.367]
Znf516 (100731703): zinc finger protein 516 isoform X1 [K22411]
Fgf21 (100728398): fibroblast growth factor 21 [K22429]
Ndufaf8 (100730708): NADH dehydrogenase [ubiquinone] 1 alpha subcomplex assembly factor 8 [K24726]

Name of this pathway: Thermogenesis - Cavia porcellus (domestic guinea pig)
KEGG pathway cpoc04714
Class: Organismal Systems > Environmental adaptation
